AMP biosynthesis via salvage pathway in Herbiconiux flava

Class: Purine metabolism. Proteins placed by automatic annotation (unreviewed entries).

Sub-pathway: AMP from ADP
Step 1 of 1: adenylate kinase (EC 2.7.4.3). Genes: adk (BJ984_001452, A0A852SNB6)
  AMP + ATP = 2 ADP [RHEA:12973]

Sub-pathway: AMP from adenine
Step 1 of 1: adenine phosphoribosyltransferase (EC 2.4.2.7). Genes: apt (BJ984_001833, A0A852SPE6)
  AMP + diphosphate = 5-phospho-alpha-D-ribose 1-diphosphate + adenine [RHEA:16609]
